# Lipoic acid metabolism - Uruburuella suis
KEGG pathway usu00785
Organism: Uruburuella suis (Prokaryotes > Bacteria > Betaproteobacteria > Uruburuella)
Projected from a reference pathway through KEGG orthologs, so not all of it need apply to this organism.
Class: Metabolism > Metabolism of cofactors and vitamins

Pyruvate oxidation, pyruvate => acetyl-CoA (module M00307, complete in this genome):
(1) Pyruvate + Thiamin diphosphate => 2-(alpha-Hydroxyethyl)thiamine diphosphate. Pyruvate + Thiamin diphosphate <=> 2-(alpha-Hydroxyethyl)thiamine diphosphate + CO2 (R00014, EC 1.2.4.1). Catalysed by pyruvate dehydrogenase E1 component: aceE (LVJ78_05150).
(2) 2-(alpha-Hydroxyethyl)thiamine diphosphate + Enzyme N6-(lipoyl)lysine <=> [Dihydrolipoyllysine-residue acetyltransferase] S-acetyldihydrolipoyllysine + Thiamin diphosphate (R03270, EC 1.2.4.1). Catalysed by pyruvate dehydrogenase E1 component: aceE.
(3) [Dihydrolipoyllysine-residue acetyltransferase] S-acetyldihydrolipoyllysine => Acetyl-CoA + Enzyme N6-(dihydrolipoyl)lysine. Acetyl-CoA + Enzyme N6-(dihydrolipoyl)lysine <=> CoA + [Dihydrolipoyllysine-residue acetyltransferase] S-acetyldihydrolipoyllysine (R02569, EC 2.3.1.12). Catalysed by pyruvate dehydrogenase E2 component (dihydrolipoyllysine-residue acetyltransferase): aceF (LVJ78_05155).
  Alternative to steps 1-3: Pyruvate => Acetyl-CoA. Pyruvate + CoA + NAD+ <=> Acetyl-CoA + CO2 + NADH + H+ (R00209, EC 1.2.1.104). Catalysed by pyruvate dehydrogenase E1 component: aceE; dihydrolipoyl dehydrogenase: lpdA (LVJ78_05160), LVJ78_06135, lpdA (LVJ78_09480); pyruvate dehydrogenase E2 component (dihydrolipoyllysine-residue acetyltransferase): aceF.
(4) Enzyme N6-(dihydrolipoyl)lysine <=> Enzyme N6-(lipoyl)lysine. Enzyme N6-(dihydrolipoyl)lysine + NAD+ <=> Enzyme N6-(lipoyl)lysine + NADH + H+ (R07618, EC 1.8.1.4). Catalysed by dihydrolipoyl dehydrogenase: lpdA, LVJ78_06135.

Lipoic acid biosynthesis, plants and bacteria, octanoyl-ACP => dihydrolipoyl-E2/H (module M00881, complete in this genome):
(1) Octanoyl-[acp] => [Lipoyl-carrier protein E2]-N6-octanoyl-L-lysine. Octanoyl-[acp] + Lipoyl-carrier protein E2 <=> [Lipoyl-carrier protein E2]-N6-octanoyl-L-lysine + Acyl-carrier protein (R12427, EC 2.3.1.181). Catalysed by lipoyl(octanoyl) transferase: lipB (LVJ78_06410).
(2) [Lipoyl-carrier protein E2]-N6-octanoyl-L-lysine => Enzyme N6-(dihydrolipoyl)lysine. [Lipoyl-carrier protein E2]-N6-octanoyl-L-lysine + [Fe-S] cluster scaffold protein carrying a [4Fe-4S]2+ cluster + 2 S-Adenosyl-L-methionine + 2 Reduced [2Fe-2S] ferredoxin + 8 H+ <=> Enzyme N6-(dihydrolipoyl)lysine + [Fe-S] cluster scaffold protein + 2 Hydrogen sulfide + 4 Fe2+ + 2 L-Methionine + 2 5'-Deoxyadenosine + 2 Oxidized [2Fe-2S] ferredoxin (R12423, EC 2.8.1.8). Catalysed by lipoyl synthase: lipA (LVJ78_06405).
(3) From the substrate of step 1: Octanoyl-[acp] => [Glycine cleavage system H]-N6-octanoyl-L-lysine. Octanoyl-[acp] + Glycine cleavage system H <=> [Glycine cleavage system H]-N6-octanoyl-L-lysine + Acyl-carrier protein (R12428, EC 2.3.1.181). Catalysed by lipoyl(octanoyl) transferase: lipB.
(4) [Glycine cleavage system H]-N6-octanoyl-L-lysine => Dihydrolipoylprotein. [Glycine cleavage system H]-N6-octanoyl-L-lysine + [Fe-S] cluster scaffold protein carrying a [4Fe-4S]2+ cluster + 2 S-Adenosyl-L-methionine + 2 Reduced [2Fe-2S] ferredoxin + 8 H+ <=> Dihydrolipoylprotein + [Fe-S] cluster scaffold protein + 2 Hydrogen sulfide + 4 Fe2+ + 2 L-Methionine + 2 5'-Deoxyadenosine + 2 Oxidized [2Fe-2S] ferredoxin (R12424, EC 2.8.1.8). Catalysed by lipoyl synthase: lipA.

Glycine cleavage system (module M00621, complete in this genome):
(1) Glycine + Lipoylprotein <=> [Protein]-S8-aminomethyldihydrolipoyllysine + CO2 (R03425, EC 1.4.4.2). Catalysed by glycine cleavage system P protein (glycine dehydrogenase): gcvP (LVJ78_04250).
(2) [Protein]-S8-aminomethyldihydrolipoyllysine + Tetrahydrofolate <=> Dihydrolipoylprotein + 5,10-Methylenetetrahydrofolate + Ammonia (R04125, EC 2.1.2.10). Catalysed by glycine cleavage system T protein (aminomethyltransferase): gcvT (LVJ78_04290).
(3) Dihydrolipoylprotein <=> Lipoylprotein. Dihydrolipoylprotein + NAD+ <=> Lipoylprotein + NADH + H+ (R03815, EC 1.8.1.4). Catalysed by dihydrolipoyl dehydrogenase: lpdA, LVJ78_06135.
(4) From the substrate of step 2: Glycine + Tetrahydrofolate => Ammonia + 5,10-Methylenetetrahydrofolate. Glycine + Tetrahydrofolate + NAD+ <=> 5,10-Methylenetetrahydrofolate + Ammonia + CO2 + NADH + H+ (R01221, EC 1.4.1.27). Catalysed by glycine cleavage system P protein (glycine dehydrogenase): gcvP; dihydrolipoyl dehydrogenase: lpdA, LVJ78_06135; glycine cleavage system T protein (aminomethyltransferase): gcvT; glycine cleavage system H protein: gcvH (LVJ78_04285).

Further reactions:
  2-Oxoglutarate + Thiamin diphosphate => 3-Carboxy-1-hydroxypropyl-ThPP. 2-Oxoglutarate + Thiamin diphosphate <=> 3-Carboxy-1-hydroxypropyl-ThPP + CO2 (R00621, EC 1.2.4.2). Catalysed by 2-oxoglutarate dehydrogenase E1 component: LVJ78_09495.
  3-Carboxy-1-hydroxypropyl-ThPP + Enzyme N6-(lipoyl)lysine <=> [Dihydrolipoyllysine-residue succinyltransferase] S-succinyldihydrolipoyllysine + Thiamin diphosphate (R03316, EC 1.2.4.2). Catalysed by 2-oxoglutarate dehydrogenase E1 component: LVJ78_09495.
  [Dihydrolipoyllysine-residue succinyltransferase] S-glutaryldihydrolipoyllysine => Enzyme N6-(dihydrolipoyl)lysine + Glutaryl-CoA. Glutaryl-CoA + Enzyme N6-(dihydrolipoyl)lysine <=> CoA + [Dihydrolipoyllysine-residue succinyltransferase] S-glutaryldihydrolipoyllysine (R02571, EC 2.3.1.61). Catalysed by 2-oxoglutarate dehydrogenase E2 component (dihydrolipoamide succinyltransferase): odhB (LVJ78_09490).
  [Dihydrolipoyllysine-residue succinyltransferase] S-succinyldihydrolipoyllysine => Succinyl-CoA + Enzyme N6-(dihydrolipoyl)lysine. Succinyl-CoA + Enzyme N6-(dihydrolipoyl)lysine <=> CoA + [Dihydrolipoyllysine-residue succinyltransferase] S-succinyldihydrolipoyllysine (R02570, EC 2.3.1.61). Catalysed by 2-oxoglutarate dehydrogenase E2 component (dihydrolipoamide succinyltransferase): odhB.

Modules complete in this genome:
  Glycine cleavage system (M00621)
  Pyruvate oxidation, pyruvate => acetyl-CoA (M00307)
  Lipoic acid biosynthesis, plants and bacteria, octanoyl-ACP => dihydrolipoyl-E2/H (M00881)
